IMP biosynthesis via de novo pathway in Choiromyces venosus 120613-1

Class: Purine metabolism. Proteins placed by automatic annotation (unreviewed entries).

Sub-pathway: 5-amino-1-(5-phospho-D-ribosyl)imidazole from N(2)-formyl-N(1)-(5-phospho-D-ribosyl)glycinamide
Step 1 of 2: phosphoribosylformylglycinamidine synthase (EC 6.3.5.3). Genes: L873DRAFT_1743354 (A0A3N4JJQ3)
  N(2)-formyl-N(1)-(5-phospho-beta-D-ribosyl)glycinamide + L-glutamine + ATP + H2O = 2-formamido-N(1)-(5-O-phospho-beta-D-ribosyl)acetamidine + L-glutamate + ADP + phosphate + H(+) [RHEA:17129]
Step 2 of 2: phosphoribosylformylglycinamidine cyclo-ligase (EC 6.3.3.1); phosphoribosylamine--glycine ligase (EC 6.3.4.13). Genes: L873DRAFT_1825992 (A0A3N4JZ90)
  2-formamido-N(1)-(5-O-phospho-beta-D-ribosyl)acetamidine + ATP = 5-amino-1-(5-phospho-beta-D-ribosyl)imidazole + ADP + phosphate + H(+) [RHEA:23032]
  5-phospho-beta-D-ribosylamine + glycine + ATP = N(1)-(5-phospho-beta-D-ribosyl)glycinamide + ADP + phosphate + H(+) [RHEA:17453]

Sub-pathway: 5-amino-1-(5-phospho-D-ribosyl)imidazole-4-carboxamide from 5-amino-1-(5-phospho-D-ribosyl)imidazole-4-carboxylate
Step 2 of 2: adenylosuccinate lyase (EC 4.3.2.2). Genes: L873DRAFT_1791454 (A0A3N4JJP6)
  N(6)-(1,2-dicarboxyethyl)-AMP = fumarate + AMP [RHEA:16853]
  (2S)-2-[5-amino-1-(5-phospho-beta-D-ribosyl)imidazole-4-carboxamido]succinate = 5-amino-1-(5-phospho-beta-D-ribosyl)imidazole-4-carboxamide + fumarate [RHEA:23920]

Sub-pathway: IMP from 5-formamido-1-(5-phospho-D-ribosyl)imidazole-4-carboxamide
Step 1 of 1: IMP cyclohydrolase (EC 3.5.4.10); phosphoribosylaminoimidazolecarboxamide formyltransferase (EC 2.1.2.3). Genes: L873DRAFT_1808861 (A0A3N4JNL9)
  IMP + H2O = 5-formamido-1-(5-phospho-D-ribosyl)imidazole-4-carboxamide [RHEA:18445]
  (6R)-10-formyltetrahydrofolate + 5-amino-1-(5-phospho-beta-D-ribosyl)imidazole-4-carboxamide = 5-formamido-1-(5-phospho-D-ribosyl)imidazole-4-carboxamide + (6S)-5,6,7,8-tetrahydrofolate [RHEA:22192]

Sub-pathway: N(1)-(5-phospho-D-ribosyl)glycinamide from 5-phospho-alpha-D-ribose 1-diphosphate
Step 1 of 2: amidophosphoribosyltransferase (EC 2.4.2.14). Genes: L873DRAFT_1827069 (A0A3N4JTU7)
  5-phospho-beta-D-ribosylamine + L-glutamate + diphosphate = 5-phospho-alpha-D-ribose 1-diphosphate + L-glutamine + H2O [RHEA:14905]

Not placed at a step:
Other members. Genes: L873DRAFT_1829625 (A0A3N4JCN2), L873DRAFT_1730058 (A0A3N4K4C7), L873DRAFT_1670047 (A0A3N4KCF6)
